Organism: Carpinus fangiana
Source: MapMan bin assignment (PLAZA 5.0)

Monomeric carboxylase (2):
Cfa015924, Cfa022865

Polymeric carboxylase complex (6):
Cfa017260, Cfa001258, Cfa006246, Cfa007651, Cfa021575, Cfa020743

MapMan bin: Lipid metabolism > fatty acid biosynthesis > acetyl-CoA carboxylation
Identifier: 5.1.3
Parent bin: Lipid metabolism > fatty acid biosynthesis
Child terms with annotated genes: Lipid metabolism > fatty acid biosynthesis > acetyl-CoA carboxylation > monomeric acetyl-CoA carboxylase (2); Lipid metabolism > fatty acid biosynthesis > acetyl-CoA carboxylation > polymeric acetyl-CoA carboxylase complex (6)
